Pathway: Alanine, aspartate and glutamate metabolism - Levilactobacillus namurensis
KEGG pathway lna00250
Organism: Levilactobacillus namurensis (Prokaryotes > Bacteria > Bacilli > Levilactobacillus)
Derived from the reference map by orthology, which does not show that the pathway is active here.
Class: Metabolism > Amino acid metabolism

[Reactions]
- Succinate semialdehyde => Succinate. Succinate semialdehyde + NAD+ + H2O <=> Succinate + NADH + H+ (R00713, EC 1.2.1.16). Catalysed by succinate-semialdehyde dehydrogenase / glutarate-semialdehyde dehydrogenase: RIN67_11490.
- Succinate semialdehyde => Succinate. Succinate semialdehyde + NADP+ + H2O <=> Succinate + NADPH + H+ (R00714, EC 1.2.1.16, 1.2.1.79). Catalysed by succinate-semialdehyde dehydrogenase / glutarate-semialdehyde dehydrogenase: RIN67_11490.
- L-Glutamate => L-Glutamine. ATP + L-Glutamate + Ammonia <=> ADP + Orthophosphate + L-Glutamine (R00253, EC 6.3.1.2). Catalysed by glutamine synthetase: glnA (RIN67_05715).
- L-Glutamine => Ammonia + L-Glutamate. L-Glutamine + H2O <=> L-Glutamate + Ammonia (R00256, EC 6.3.5.5). Catalysed by carbamoyl-phosphate synthase large subunit: RIN67_06555; carbamoyl-phosphate synthase small subunit: RIN67_06550.
- L-Glutamine => Carbamoyl phosphate. 2 ATP + L-Glutamine + HCO3- + H2O <=> 2 ADP + Orthophosphate + L-Glutamate + Carbamoyl phosphate (R00575, EC 6.3.5.5). Catalysed by carbamoyl-phosphate synthase large subunit: RIN67_06555; carbamoyl-phosphate synthase small subunit: RIN67_06550.
- L-Glutamine => D-Glucosamine 6-phosphate. L-Glutamine + D-Fructose 6-phosphate <=> L-Glutamate + D-Glucosamine 6-phosphate (R00768, EC 2.6.1.16). Catalysed by glutamine---fructose-6-phosphate transaminase (isomerizing): glmS (RIN67_09595).
- L-Aspartate => L-Asparagine. ATP + L-Aspartate + Ammonia <=> AMP + Diphosphate + L-Asparagine (R00483, EC 6.3.1.1). Catalysed by aspartate--ammonia ligase: asnA (RIN67_12545).
- L-Asparagine => L-Aspartate. L-Asparagine + H2O <=> L-Aspartate + Ammonia (R00485, EC 3.5.1.1). Catalysed by L-asparaginase: RIN67_03615.
- L-Aspartate <=> D-Aspartate (R00491, EC 5.1.1.13). Catalysed by aspartate racemase: RIN67_08175.
- L-Aspartate <=> L-Asparagine. ATP + L-Aspartate + L-Glutamine + H2O <=> AMP + Diphosphate + L-Asparagine + L-Glutamate (R00578, EC 6.3.5.4). Catalysed by asparagine synthase (glutamine-hydrolysing): asnB (RIN67_08185).
- L-Aspartate => N6-(1,2-Dicarboxyethyl)-AMP. GTP + IMP + L-Aspartate <=> GDP + Orthophosphate + N6-(1,2-Dicarboxyethyl)-AMP (R01135, EC 6.3.4.4). Catalysed by adenylosuccinate synthase: RIN67_02075.
- N6-(1,2-Dicarboxyethyl)-AMP => Fumarate. N6-(1,2-Dicarboxyethyl)-AMP <=> Fumarate + AMP (R01083, EC 4.3.2.2). Catalysed by adenylosuccinate lyase: purB (RIN67_02080).
